Organism: Brucella neotomae 5K33. Proteins placed by automatic annotation (unreviewed entries).

Member: tRNA (guanine(46)-N(7))-methyltransferase (EC 2.1.1.33). Genes: trmB (BANG_00286, A0A7U8K8J1)
  guanosine(46) in tRNA + S-adenosyl-L-methionine = N(7)-methylguanosine(46) in tRNA + S-adenosyl-L-homocysteine [RHEA:42708]

Pathway: N(7)-methylguanine-tRNA biosynthesis (trna modification) in Brucella neotomae 5K33.
